Pathway: Biosynthesis of unsaturated fatty acids - Caballeronia cordobensis
KEGG pathway bue01040
Organism: Caballeronia cordobensis (Prokaryotes > Bacteria > Betaproteobacteria > Caballeronia)
Projected from a reference pathway through KEGG orthologs, so not all of it need apply to this organism.
Class: Metabolism > Lipid metabolism

[Reactions]
Palmitoyl-CoA => Hexadecanoic acid. Palmitoyl-CoA + H2O <=> CoA + Hexadecanoic acid (R01274, EC 3.1.2.2, 3.1.2.20, 3.1.2.-). Catalysed by acyl-CoA thioesterase I: BRPE67_ACDS12620; acyl-CoA thioesterase II: BRPE67_DCDS01260; acyl-CoA thioesterase: BRPE67_ACDS03050.
Stearoyl-CoA => Oleoyl-CoA. Stearoyl-CoA + 2 Ferrocytochrome b5 + Oxygen + 2 H+ <=> Oleoyl-CoA + 2 Ferricytochrome b5 + 2 H2O (R02222, EC 1.14.19.1). Catalysed by stearoyl-CoA desaturase (Delta-9 desaturase): BRPE67_ECDS02250, BRPE67_ACDS05420.
Palmitoyl-CoA => Palmitoleoyl-CoA. Palmitoyl-CoA + 2 Ferrocytochrome b5 + Oxygen + 2 H+ <=> Palmitoleoyl-CoA + 2 Ferricytochrome b5 + 2 H2O (R12173, EC 1.14.19.1). Catalysed by stearoyl-CoA desaturase (Delta-9 desaturase): BRPE67_ECDS02250, BRPE67_ACDS05420.
